# Riboflavin metabolism - Promicromonospora sp. Populi
KEGG pathway prou00740
Organism: Promicromonospora sp. Populi (Prokaryotes > Bacteria > Actinomycetota > Promicromonospora)
Genes are placed on KEGG's reference pathway by orthology. The organism may not use every step.
Only part of this genome's gene assignments is listed here.
Class: Metabolism > Metabolism of cofactors and vitamins

Reactions:
GTP => 2,5-Diamino-6-(5-phospho-D-ribosylamino)pyrimidin-4(3H)-one. GTP + 4 H2O <=> Formate + 2,5-Diamino-6-(5-phospho-D-ribosylamino)pyrimidin-4(3H)-one + 2 Orthophosphate (R00425, EC 3.5.4.25). Catalysed by 3,4-dihydroxy 2-butanone 4-phosphate synthase / GTP cyclohydrolase II: ribA (AB1046_04190).
2,5-Diamino-6-(5-phospho-D-ribosylamino)pyrimidin-4(3H)-one => 5-Amino-6-(5'-phosphoribosylamino)uracil. 2,5-Diamino-6-(5-phospho-D-ribosylamino)pyrimidin-4(3H)-one + H2O <=> 5-Amino-6-(5'-phosphoribosylamino)uracil + Ammonia (R03459, EC 3.5.4.26). Catalysed by diaminohydroxyphosphoribosylaminopyrimidine deaminase / 5-amino-6-(5-phosphoribosylamino)uracil reductase: ribD (AB1046_04180).
5-Amino-6-(5'-phosphoribosylamino)uracil => 5-Amino-6-(5'-phospho-D-ribitylamino)uracil. 5-Amino-6-(5'-phospho-D-ribitylamino)uracil + NADP+ <=> 5-Amino-6-(5'-phosphoribosylamino)uracil + NADPH + H+ (R03458, EC 1.1.1.193). Catalysed by diaminohydroxyphosphoribosylaminopyrimidine deaminase / 5-amino-6-(5-phosphoribosylamino)uracil reductase: ribD.
D-Ribulose 5-phosphate => L-3,4-Dihydroxybutan-2-one 4-phosphate. D-Ribulose 5-phosphate <=> L-3,4-Dihydroxybutan-2-one 4-phosphate + Formate (R07281, EC 4.1.99.12). Catalysed by 3,4-dihydroxy 2-butanone 4-phosphate synthase / GTP cyclohydrolase II: ribA.
5-Amino-6-(1-D-ribitylamino)uracil + L-3,4-Dihydroxybutan-2-one 4-phosphate => 6,7-Dimethyl-8-(D-ribityl)lumazine. 5-Amino-6-(1-D-ribitylamino)uracil + L-3,4-Dihydroxybutan-2-one 4-phosphate <=> 6,7-Dimethyl-8-(D-ribityl)lumazine + 2 H2O + Orthophosphate (R04457, EC 2.5.1.78). Catalysed by 6,7-dimethyl-8-ribityllumazine synthase: ribH (AB1046_04195).
